Shigella flexneri 4c 1602

Carbohydrate-active enzymes of this genome, by CAZy family (locus or protein name [GenBank protein]).
Taxonomy ID: 1617964
Lineage: cellular organisms; Bacteria; Pseudomonadati; Pseudomonadota; Gammaproteobacteria; Enterobacterales; Enterobacteriaceae; Shigella; Shigella flexneri
Glycoside Hydrolases (GH) in 40 proteins; GlycosylTransferases (GT) in 39 proteins; Carbohydrate Esterases (CE) in 4 proteins; Carbohydrate-Binding Modules (CBM) in 8 proteins

GH1 (2): BS654_17290 [ASQ54376.1]; BS654_21925 [ASQ55140.1]
GH2 (2): BS654_10290 (fragment) [ASQ53291.1]; BS654_18565 [ASQ54580.1]
GH3 (2): BS654_13520 [ASQ53758.1]; BS654_07200 [ASQ52809.1]
GH4 (1): BS654_24125 [ASQ55495.1]
GH8 (1): BS654_20995 [ASQ54991.1]
GH13 (4): BS654_12175 [ASQ53577.1]; BS654_08360 (fragment) [ASQ53003.1]; BS654_24970 [ASQ55625.1]; BS654_21305 [ASQ55039.1]
GH23 (6): BS654_15695 [ASQ54122.1]; BS654_07665 (EmtA) [ASQ52883.1]; BS654_01800 [ASQ51961.1]; BS654_00530 [ASQ51737.1]; BS654_17690 [ASQ54443.1]; BS654_25875 [ASQ55968.1]
GH23+CBM50+CBM50 (1): BS654_01665 [ASQ51941.1]
GH24 (1): BS654_04640 [ASQ52397.1]
GH31 (2): BS654_21730 [ASQ55114.1]; BS654_23200 [ASQ55350.1]
GH32 (1): BS654_14705 [ASQ53955.1]
GH37 (2): BS654_20910 (TreF) [ASQ54980.1]; BS654_07725 (TreA) [ASQ52892.1]
GH38 (1): BS654_03865 [ASQ52285.1]
GH63 (1): BS654_18590 [ASQ54584.1]
GH65 (1): BS654_08410 [ASQ53009.1]
GH73 (2): BS654_07070 [ASQ52786.1]; BS654_21300 [ASQ55038.1]
GH77 (1): BS654_20320 [ASQ54879.1]
GH102 (1): BS654_16930 [ASQ54324.1]
GH103 (1): BS654_16365 [ASQ54226.1]
GH104 (1): BS654_02325 [ASQ52043.1]
GH186 (2): BS654_06860 (MdoG) [ASQ55755.1]; BS654_11080 (MdoD) [ASQ53419.1]
GHnc (1): BS654_07150 [ASQ52800.1]
GT2 (10): BS654_12930 (fragment) [ASQ53666.1]; BS654_13075 (fragment) [ASQ53690.1]; BS654_02440 [ASQ52061.1]; BS654_12945 (fragment) [ASQ55815.1]; BS654_06865 [ASQ52754.1]; BS654_13070 (fragment) [ASQ53689.1]; BS654_14190 [ASQ53866.1]; BS654_12925 (fragment) [ASQ55814.1]; BS654_12950 [ASQ53669.1]; BS654_13045 (fragment) [ASQ55817.1]
GT4 (6): BS654_12990 [ASQ53677.1]; BS654_06555 (fragment) [ASQ52711.1]; BS654_26395 [ASQ56039.1]; BS654_13020 [ASQ53682.1]; BS654_21590 [ASQ55088.1]; BS654_21565 [ASQ55083.1]
GT5 (1): BS654_20385 [ASQ54890.1]
GT8 (2): BS654_21580 [ASQ55086.1]; BS654_21570 [ASQ55084.1]
GT9 (3): BS654_21595 [ASQ55089.1]; BS654_21550 [ASQ55080.1]; BS654_21555 [ASQ55081.1]
GT19 (1): BS654_01510 [ASQ51917.1]
GT26 (1): BS654_22730 [ASQ55274.1]
GT28 (1): BS654_01045 [ASQ51830.1]
GT30 (1): BS654_21605 [ASQ55090.1]
GT35 (2): BS654_20325 [ASQ54880.1]; BS654_20380 [ASQ54889.1]
GT51 (3): BS654_15500 (fragment) [ASQ54086.1]; BS654_01340 [ASQ51885.1]; BS654_20180 [ASQ54856.1]
GT56 (1): BS654_22720 [ASQ55272.1]
GT83 (1): BS654_14210 [ASQ53870.1]
GT119 (2): BS654_04350 [ASQ52363.1]; BS654_01040 [ASQ51829.1]
GT120 (1): BS654_22725 [ASQ55273.1]
GT121 (1): BS654_21560 [ASQ55082.1]
GT126 (1): BS654_12940 [ASQ53668.1]
GTnc (1): BS654_13060 [ASQ53687.1]
CE8 (1): BS654_05715 [ASQ52576.1]
CE9 (1): BS654_04145 [ASQ52331.1]
CE11 (1): BS654_01075 [ASQ51836.1]
CEnc (1): BS654_24770 [ASQ55902.1]
CBM34+GH13 (1): BS654_02565 [ASQ52080.1]
CBM48+GH13 (2): BS654_20400 [ASQ54893.1]; BS654_20395 [ASQ54892.1]
CBM50 (4): BS654_17175 [ASQ54359.1]; BS654_16180 [ASQ54198.1]; BS654_11560 [ASQ53484.1]; BS654_16590 (NlpD) [ASQ54262.1]